Organism: Alteromonas profundi. Proteins placed by automatic annotation (unreviewed entries).

Sub-pathway: protoheme from protoporphyrin-IX
Step 1 of 1: protoporphyrin ferrochelatase (EC 4.98.1.1); coproporphyrin ferrochelatase (EC 4.99.1.9). Genes: hemH (GTH32_17385, A0A7X5LQ47)
  heme b + 2 H(+) = protoporphyrin IX + Fe(2+) [RHEA:22584]
  Fe-coproporphyrin III + 2 H(+) = coproporphyrin III + Fe(2+) [RHEA:49572]

Not placed at a step:
Other members. Genes: GTH32_04465 (A0A7X5RKJ0)

Pathway: protoheme biosynthesis (porphyrin-containing compound metabolism) in Alteromonas profundi.
